Organism: Gossypium hirsutum
Source: MapMan bin assignment (PLAZA 5.0)

SNAP25-group component (7):
Gohir.D12G183175 Gohir.D13G080300 Gohir.D12G183400 Gohir.D07G073900 Gohir.A13G080500 Gohir.A12G180700 Gohir.A07G069500

MapMan bin: Vesicle trafficking > post-Golgi trafficking > target membrane fusion > membrane fusion complexes > Qbc-type SNARE components
Identifier: 22.3.5.1.3
Parent bin: Vesicle trafficking > post-Golgi trafficking > target membrane fusion > membrane fusion complexes
Child terms with annotated genes: Vesicle trafficking > post-Golgi trafficking > target membrane fusion > membrane fusion complexes > Qbc-type SNARE components > SNAP25-group component (7)
